# Lipid metabolism > lipid degradation > phospholipase activities > phospholipase D activities > phospholipase D (PLD-delta)

Organism: Lactuca sativa
Source: MapMan bin assignment (PLAZA 5.0)

Genes assigned to this bin (1):
- Lsat_1_v5_gn_2_75361

Identifier: 5.7.2.4.3
Parent bin: Lipid metabolism > lipid degradation > phospholipase activities > phospholipase D activities
